A KEGG organism pathway
Organism: Corynebacterium accolens (Prokaryotes > Bacteria > Actinomycetota > Corynebacterium)
The steps and any description are KEGG's general ones. This genome's genes are matched to them by orthology.

## Reaction sequence 1
1) D-Fructose 6-phosphate => D-Glucosamine 6-phosphate. L-Glutamine + D-Fructose 6-phosphate <=> L-Glutamate + D-Glucosamine 6-phosphate (R00768, EC 2.6.1.16). Catalysed by glutamine---fructose-6-phosphate transaminase (isomerizing): glmS (CACC_02625).
2) D-Glucosamine 6-phosphate <=> alpha-D-Glucosamine 1-phosphate. alpha-D-Glucosamine 1-phosphate <=> D-Glucosamine 6-phosphate (R02060, EC 5.4.2.10). Catalysed by phosphoglucosamine mutase: glmM (CACC_02595).
3) alpha-D-Glucosamine 1-phosphate => N-Acetyl-alpha-D-glucosamine 1-phosphate. Acetyl-CoA + alpha-D-Glucosamine 1-phosphate <=> CoA + N-Acetyl-alpha-D-glucosamine 1-phosphate (R05332, EC 2.3.1.157). Catalysed by bifunctional UDP-N-acetylglucosamine pyrophosphorylase / glucosamine-1-phosphate N-acetyltransferase: glmU (CACC_04455).
4) N-Acetyl-alpha-D-glucosamine 1-phosphate => UDP-N-acetyl-alpha-D-glucosamine. UTP + N-Acetyl-alpha-D-glucosamine 1-phosphate <=> Diphosphate + UDP-N-acetyl-alpha-D-glucosamine (R00416, EC 2.7.7.23). Catalysed by bifunctional UDP-N-acetylglucosamine pyrophosphorylase / glucosamine-1-phosphate N-acetyltransferase: glmU.
5) UDP-N-acetyl-alpha-D-glucosamine => UDP-N-acetyl-3-(1-carboxyvinyl)-D-glucosamine. Phosphoenolpyruvate + UDP-N-acetyl-alpha-D-glucosamine <=> UDP-N-acetyl-3-(1-carboxyvinyl)-D-glucosamine + Orthophosphate (R00660, EC 2.5.1.7). Catalysed by UDP-N-acetylglucosamine 1-carboxyvinyltransferase: murA (CACC_09780).
6) UDP-N-acetyl-3-(1-carboxyvinyl)-D-glucosamine => UDP-N-acetylmuramate. UDP-N-acetylmuramate + NAD+ <=> UDP-N-acetyl-3-(1-carboxyvinyl)-D-glucosamine + NADH + H+ (R03191, EC 1.3.1.98). Catalysed by UDP-N-acetylmuramate dehydrogenase: murB (CACC_01690). Alternatively: UDP-N-acetylmuramate + NADP+ <=> UDP-N-acetyl-3-(1-carboxyvinyl)-D-glucosamine + NADPH + H+ (R03192, EC 1.3.1.98). Catalysed by UDP-N-acetylmuramate dehydrogenase: murB.

## Reaction sequence 2
1) D-Fructose 6-phosphate <=> D-Mannose 6-phosphate. D-Mannose 6-phosphate <=> D-Fructose 6-phosphate (R00772, EC 5.3.1.8). Catalysed by mannose-6-phosphate isomerase: manA (CACC_03445).
2) D-Mannose 6-phosphate <=> D-Mannose 1-phosphate (R01818, EC 5.4.2.8). Catalysed by phosphomannomutase: CACC_02070, algC (CACC_03405).
3) D-Mannose 1-phosphate <=> GDP-mannose. GTP + D-Mannose 1-phosphate <=> Diphosphate + GDP-mannose (R00885, EC 2.7.7.13). Catalysed by mannose-1-phosphate guanylyltransferase: hddC (CACC_03385).

## Reaction sequence 3
1) alpha-D-Galactose => alpha-D-Galactose 1-phosphate. ATP + alpha-D-Galactose <=> ADP + alpha-D-Galactose 1-phosphate (R01092, EC 2.7.1.6). Catalysed by galactokinase: galK (CACC_03235), CACC_08530.
2) alpha-D-Galactose 1-phosphate <=> UDP-alpha-D-galactose. UDP-glucose + alpha-D-Galactose 1-phosphate <=> D-Glucose 1-phosphate + UDP-alpha-D-galactose (R00955, EC 2.7.7.12). Catalysed by UDPglucose--hexose-1-phosphate uridylyltransferase: galT (CACC_03230).

## Reaction sequence 4
1) UDP-glucose <=> UDP-alpha-D-galactose (R00291, EC 5.1.3.2). Catalysed by UDP-glucose 4-epimerase: galE1 (CACC_07275), galE2 (CACC_11665).
2) UDP-alpha-D-galactose <=> UDP-alpha-D-galactofuranose (R00505, EC 5.4.99.9). Catalysed by UDP-galactopyranose mutase: glf (CACC_11120).

## Reaction sequence 5 (genes listed for only part of it)
1) alpha-D-Glucose => alpha-D-Glucose 6-phosphate. ATP + alpha-D-Glucose <=> ADP + alpha-D-Glucose 6-phosphate (R01786, EC 2.7.1.2). Catalysed by glucokinase: glkA1 (CACC_08310), glkA2 (CACC_10935). Alternatively: Polyphosphate + alpha-D-Glucose <=> Polyphosphate + alpha-D-Glucose 6-phosphate (R02189, EC 2.7.1.63). Catalysed by polyphosphate glucokinase: ppgK (CACC_07215).
2) alpha-D-Glucose 6-phosphate <=> D-Glucose 1-phosphate. Reaction R00959. No gene is listed for this step.
3) D-Glucose 1-phosphate <=> UDP-glucose. UTP + D-Glucose 1-phosphate <=> Diphosphate + UDP-glucose (R00289, EC 2.7.7.9). Catalysed by UTP--glucose-1-phosphate uridylyltransferase: gtaB (CACC_04195).

## Further reactions
UDP-glucose => UDP-glucuronate. UDP-glucose + H2O + 2 NAD+ <=> UDP-glucuronate + 2 NADH + 2 H+ (R00286, EC 1.1.1.22). Catalysed by UDPglucose 6-dehydrogenase: tuaD (CACC_10790).
D-Glucosamine 6-phosphate => D-Fructose 6-phosphate. D-Glucosamine 6-phosphate + H2O <=> D-Fructose 6-phosphate + Ammonia (R00765, EC 3.5.99.6). Catalysed by glucosamine-6-phosphate deaminase: nagB1 (CACC_00160), nagB2 (CACC_10960).
N-Acetyl-D-mannosamine 6-phosphate <=> N-Acetyl-D-glucosamine 6-phosphate. N-Acetyl-D-glucosamine 6-phosphate <=> N-Acetyl-D-mannosamine 6-phosphate (R02087, EC 5.1.3.9). Catalysed by N-acylglucosamine-6-phosphate 2-epimerase: nanE (CACC_10940).
N-Acetyl-D-glucosamine 6-phosphate => D-Glucosamine 6-phosphate. N-Acetyl-D-glucosamine 6-phosphate + H2O <=> D-Glucosamine 6-phosphate + Acetate (R02059, EC 3.5.1.25). Catalysed by N-acetylglucosamine-6-phosphate deacetylase: nagA1 (CACC_00155), nagA2 (CACC_10955).
N-Acetyl-D-glucosamine => N-Acetyl-D-glucosamine 6-phosphate. Protein N(pi)-phospho-L-histidine + N-Acetyl-D-glucosamine <=> Protein histidine + N-Acetyl-D-glucosamine 6-phosphate (R05199, EC 2.7.1.193). Catalysed by N-acetylglucosamine PTS system EIICBA or EIICB component: glcB (CACC_00165).
Chitobiose => N-Acetyl-D-glucosamine. Chitobiose + H2O <=> 2 N-Acetyl-D-glucosamine (R00022, EC 3.2.1.52). Catalysed by beta-N-acetylhexosaminidase: nagZ (CACC_10820).
alpha-D-Glucose 6-phosphate <=> beta-D-Fructose 6-phosphate (R02740, EC 5.3.1.9). Catalysed by glucose-6-phosphate isomerase: pgi (CACC_04050).
alpha-D-Glucose 6-phosphate <=> D-Fructose 6-phosphate (R13199, EC 5.3.1.9). Catalysed by glucose-6-phosphate isomerase: pgi.
D-Glucose 1-phosphate => dTDP-glucose. dTTP + D-Glucose 1-phosphate <=> Diphosphate + dTDP-glucose (R02328, EC 2.7.7.24). Catalysed by glucose-1-phosphate thymidylyltransferase: rmlA (CACC_01320).
UDP-L-arabinose <=> UDP-L-arabinofuranose (R09009, EC 5.4.99.9). Catalysed by UDP-galactopyranose mutase: glf.

The pathway described above: Amino sugar and nucleotide sugar metabolism - Corynebacterium accolens
KEGG pathway cacc00520
Class: Metabolism > Glycan biosynthesis and metabolism

## Modules complete in this genome
UDP-Gal biosynthesis, Gal => UDP-Gal (M00554)
UDP-GlcNAc biosynthesis, prokaryotes, Fru-6P => UDP-GlcNAc (M00909)
UDP-MurNAc biosynthesis, Fru-6P => UDP-MurNAc (M00995)
UDP-Galf biosynthesis, UDP-Glc => UDP-Galf (M01004)
GDP-Man biosynthesis, Fru-6P => GDP-Man (M01000)
